Protein modification > targeting peptide maturation > mitochondrion > IMP inner mitochondrial membrane signal peptidase heterodimer > component IMP2
Allium sativum, MapMan bin assignment (PLAZA 5.0)

Identifier: 18.11.2.1.2
Parent bin: Protein modification > targeting peptide maturation > mitochondrion > IMP inner mitochondrial membrane signal peptidase heterodimer

Genes assigned to this bin (1):
- Asa7G06087
